Organism: Propionibacterium australiense. Proteins placed by automatic annotation (unreviewed entries).

Member: beta-ketoacyl-[acyl-carrier-protein] synthase I (EC 2.3.1.41); beta-ketoacyl-[acyl-carrier-protein] synthase II (EC 2.3.1.179). Genes: PROPAUS_0359 (A0A383S526)
  a fatty acyl-[ACP] + malonyl-[ACP] + H(+) = a 3-oxoacyl-[ACP] + holo-[ACP] + CO2 [RHEA:22836]
  (9Z)-hexadecenoyl-[ACP] + malonyl-[ACP] + H(+) = 3-oxo-(11Z)-octadecenoyl-[ACP] + holo-[ACP] + CO2 [RHEA:55040]
Other members. Genes: acpP (PROPAUS_0358, A0A383S362)

Pathway: fatty acid biosynthesis (lipid metabolism) in Propionibacterium australiense.
